Organism: Pedococcus badiiscoriae. Proteins placed by automatic annotation (unreviewed entries).

Sub-pathway: D-glyceraldehyde 3-phosphate and beta-D-fructose 6-phosphate from D-ribose 5-phosphate and D-xylulose 5-phosphate (non-oxidative stage)
Step 2 of 3: transaldolase (EC 2.2.1.2). Genes: tal (BJ986_002882, A0A852WQA7)
  D-sedoheptulose 7-phosphate + D-glyceraldehyde 3-phosphate = D-erythrose 4-phosphate + beta-D-fructose 6-phosphate [RHEA:17053]

Sub-pathway: D-ribulose 5-phosphate from D-glucose 6-phosphate (oxidative stage)
Step 1 of 3: glucose-6-phosphate dehydrogenase (NADP(+)) (EC 1.1.1.49); glucose-6-phosphate dehydrogenase [NAD(P)(+)] (EC 1.1.1.363). Genes: zwf (BJ986_001324, A0A852WC26), zwf (BJ986_002880, A0A852WGL1)
  D-glucose 6-phosphate + NADP(+) = 6-phospho-D-glucono-1,5-lactone + NADPH + H(+) [RHEA:15841]
Step 2 of 3: 6-phosphogluconolactonase (EC 3.1.1.31). Genes: pgl (BJ986_002878, A0A852WL93)
  6-phospho-D-glucono-1,5-lactone + H2O = 6-phospho-D-gluconate + H(+) [RHEA:12556]

Pathway: pentose phosphate pathway (carbohydrate degradation) in Pedococcus badiiscoriae.
